Haecon_GEMv07 (haecon-GEM): Transport reactions (part 5 of 15)
Organism: Haemonchus contortus
3365 reactions and 250 genes.

- isoleucine [cytosol] + Na+ [extracellular] + tryptophan [extracellular] → isoleucine [extracellular] + Na+ [cytosol] + tryptophan [cytosol]. MAR05676, encoded by V3C99_007156. PMID 14770309, 14770310.
- isoleucine [extracellular] + Na+ [extracellular] + tryptophan [cytosol] → isoleucine [cytosol] + Na+ [cytosol] + tryptophan [extracellular]. MAR05817, encoded by V3C99_007156. PMID 14770309, 14770310.
- isoleucine [cytosol] + Na+ [extracellular] + phenylalanine [extracellular] → isoleucine [extracellular] + Na+ [cytosol] + phenylalanine [cytosol]. MAR05691, encoded by V3C99_007156. PMID 14770309, 14770310.
- isoleucine [extracellular] + Na+ [extracellular] + phenylalanine [cytosol] → isoleucine [cytosol] + Na+ [cytosol] + phenylalanine [extracellular]. MAR05818, encoded by V3C99_007156. PMID 14770309, 14770310.
- isoleucine [cytosol] + Na+ [extracellular] + tyrosine [extracellular] → isoleucine [extracellular] + Na+ [cytosol] + tyrosine [cytosol]. MAR05706, encoded by V3C99_007156. PMID 14770309, 14770310.
- isoleucine [extracellular] + Na+ [extracellular] + tyrosine [cytosol] → isoleucine [cytosol] + Na+ [cytosol] + tyrosine [extracellular]. MAR05819, encoded by V3C99_007156. PMID 14770309, 14770310.
- isoleucine [cytosol] + leucine [extracellular] + Na+ [extracellular] → isoleucine [extracellular] + leucine [cytosol] + Na+ [cytosol]. MAR05736, encoded by V3C99_007156. PMID 14770309, 14770310.
- isoleucine [extracellular] + leucine [cytosol] + Na+ [extracellular] → isoleucine [cytosol] + leucine [extracellular] + Na+ [cytosol]. MAR05821, encoded by V3C99_007156. PMID 14770309, 14770310.
- isoleucine [cytosol] + Na+ [extracellular] + proline [extracellular] → isoleucine [extracellular] + Na+ [cytosol] + proline [cytosol]. MAR05751, encoded by V3C99_007156. PMID 14770309, 14770310.
- isoleucine [extracellular] + Na+ [extracellular] + proline [cytosol] → isoleucine [cytosol] + Na+ [cytosol] + proline [extracellular]. MAR05822, encoded by V3C99_007156. PMID 14770309, 14770310.
- isoleucine [cytosol] + Na+ [extracellular] + valine [extracellular] → isoleucine [extracellular] + Na+ [cytosol] + valine [cytosol]. MAR05781, encoded by V3C99_007156. PMID 14770309, 14770310.
- isoleucine [extracellular] + Na+ [extracellular] + valine [cytosol] → isoleucine [cytosol] + Na+ [cytosol] + valine [extracellular]. MAR05824, encoded by V3C99_007156. PMID 14770309, 14770310.
- isoleucine [cytosol] + Na+ [extracellular] + threonine [extracellular] → isoleucine [extracellular] + Na+ [cytosol] + threonine [cytosol]. MAR05796, encoded by V3C99_007156. PMID 14770309, 14770310.
- isoleucine [extracellular] + Na+ [extracellular] + threonine [cytosol] → isoleucine [cytosol] + Na+ [cytosol] + threonine [extracellular]. MAR05825, encoded by V3C99_007156. PMID 14770309, 14770310.
- isoleucine [cytosol] + lysine [extracellular] → isoleucine [extracellular] + lysine [cytosol]. MAR05922, encoded by V3C99_007156 and V3C99_011790. PMID 14770309, 14770310.
- isoleucine [extracellular] + lysine [cytosol] + Na+ [extracellular] → isoleucine [cytosol] + lysine [extracellular] + Na+ [cytosol]. MAR05902, encoded by V3C99_007156. PMID 14770309, 14770310.
- isoleucine [cytosol] + ornithine [extracellular] → isoleucine [extracellular] + ornithine [cytosol]. MAR05954, encoded by V3C99_007156 and V3C99_011790. PMID 14770309, 14770310.
- isoleucine [extracellular] + Na+ [extracellular] + ornithine [cytosol] → isoleucine [cytosol] + Na+ [cytosol] + ornithine [extracellular]. MAR05904, encoded by V3C99_007156. PMID 14770309, 14770310.
- isoleucine [cytosol] + H+ [inner mitochondria] → H+ [mitochondria] + isoleucine [mitochondria]. MAR05107, no gene assigned.
- isoleucine [cytosol] ⇌ isoleucine [mitochondria]. Transport of Isoleucine, Mitochondrial, no gene assigned. PMID 11004451.
- ornithine [extracellular] + tryptophan [cytosol] → ornithine [cytosol] + tryptophan [extracellular]. MAR05944, encoded by V3C99_007156 and V3C99_011790. PMID 14770309, 14770310.
- methionine [extracellular] + Na+ [extracellular] + ornithine [cytosol] → methionine [cytosol] + Na+ [cytosol] + ornithine [extracellular]. MAR05849, encoded by V3C99_007156. PMID 14770309, 14770310.
- methionine [cytosol] → methionine [mitochondria]. MAR05112, no gene assigned. PMID 911815, 12930836, 16288981.
- ornithine [extracellular] + phenylalanine [cytosol] → ornithine [cytosol] + phenylalanine [extracellular]. MAR05945, encoded by V3C99_007156 and V3C99_011790. PMID 14770309, 14770310.
- Na+ [extracellular] + ornithine [cytosol] + tryptophan [extracellular] → Na+ [cytosol] + ornithine [extracellular] + tryptophan [cytosol]. MAR05854, encoded by V3C99_007156. PMID 14770309, 14770310.
- ornithine [extracellular] + tyrosine [cytosol] → ornithine [cytosol] + tyrosine [extracellular]. MAR05946, encoded by V3C99_007156 and V3C99_011790. PMID 14770309, 14770310.
- Na+ [extracellular] + ornithine [cytosol] + phenylalanine [extracellular] → Na+ [cytosol] + ornithine [extracellular] + phenylalanine [cytosol]. MAR05859, encoded by V3C99_007156. PMID 14770309, 14770310.
- leucine [cytosol] + ornithine [extracellular] → leucine [extracellular] + ornithine [cytosol]. MAR05948, encoded by V3C99_007156 and V3C99_011790. PMID 14770309, 14770310.
- leucine [extracellular] + lysine [cytosol] + Na+ [extracellular] → leucine [cytosol] + lysine [extracellular] + Na+ [cytosol]. MAR05872, encoded by V3C99_007156. PMID 14770309, 14770310.
- leucine [cytosol] + H+ [inner mitochondria] → H+ [mitochondria] + leucine [mitochondria]. MAR05109, no gene assigned.
- leucine [cytosol] ⇌ leucine [mitochondria]. Transport of L-Leucine, Mitochondrial, no gene assigned. PMID 11004451.
- cystine [extracellular] + leucine [cytosol] → cystine [cytosol] + leucine [extracellular]. Transport of L-Cystine (L-Leucine antiport) by B0, +At Transporter, encoded by V3C99_011790. PMID 10958334, 19184091, 18195088, 11546643.
- leucine [extracellular] + Na+ [extracellular] + ornithine [cytosol] → leucine [cytosol] + Na+ [cytosol] + ornithine [extracellular]. MAR05874, encoded by V3C99_007156. PMID 14770309, 14770310.
- leucine [cytosol] + 3-Methylhistidine [extracellular] ⇌ leucine [extracellular] + 3-Methylhistidine [cytosol]. Transport of Methyl-Histidine by System L Transport (Lat1), no gene assigned. PMID 2506342.
- chloride [extracellular] + leucine [extracellular] + 2 Na+ [extracellular] → chloride [cytosol] + leucine [cytosol] + 2 Na+ [cytosol]. MAR09595, encoded by V3C99_002716.
- leucine [cytosol] + 3-O-methyldopa [extracellular] ⇌ 3-O-methyldopa [cytosol] + leucine [extracellular]. Transport of 3-O-Methyldopa, no gene assigned. PMID 2095572.
- 3-O-methyldopa [cytosol] → 3-O-methyldopa [mitochondria]. Transport of 3-Methoxy-Tyrosine into Mitochondrial, no gene assigned.
- Na+ [cytosol] + 3-Methylhistidine [cytosol] ⇌ Na+ [extracellular] + 3-Methylhistidine [extracellular]. Transport of Methyl-Histidine by System N Transport, no gene assigned. PMID 2506342.
- phenylalanine [cytosol] + 3-Methylhistidine [extracellular] ⇌ phenylalanine [extracellular] + 3-Methylhistidine [cytosol]. Transport of Methyl-Histidine by System L Transport (Lat2), no gene assigned. PMID 2506342.
- Na+ [extracellular] + phenylalanine [extracellular] + serine [cytosol] → Na+ [cytosol] + phenylalanine [cytosol] + serine [extracellular]. MAR05680, encoded by V3C99_007156. PMID 14770309, 14770310.
- Na+ [extracellular] + phenylalanine [cytosol] + serine [extracellular] → Na+ [cytosol] + phenylalanine [extracellular] + serine [cytosol]. MAR05637, encoded by V3C99_007156. PMID 14770309, 14770310.
- Na+ [extracellular] + phenylalanine [extracellular] + tryptophan [cytosol] → Na+ [cytosol] + phenylalanine [cytosol] + tryptophan [extracellular]. MAR05682, encoded by V3C99_007156. PMID 14770309, 14770310.
- Na+ [extracellular] + phenylalanine [cytosol] + tryptophan [extracellular] → Na+ [cytosol] + phenylalanine [extracellular] + tryptophan [cytosol]. MAR05667, encoded by V3C99_007156. PMID 14770309, 14770310.
- Na+ [extracellular] + phenylalanine [extracellular] + tyrosine [cytosol] → Na+ [cytosol] + phenylalanine [cytosol] + tyrosine [extracellular]. MAR05683, encoded by V3C99_007156. PMID 14770309, 14770310.
- Na+ [extracellular] + phenylalanine [cytosol] + tyrosine [extracellular] → Na+ [cytosol] + phenylalanine [extracellular] + tyrosine [cytosol]. MAR05698, encoded by V3C99_007156. PMID 14770309, 14770310.
- Na+ [extracellular] + phenylalanine [extracellular] + proline [cytosol] → Na+ [cytosol] + phenylalanine [cytosol] + proline [extracellular]. MAR05686, encoded by V3C99_007156. PMID 14770309, 14770310.
- Na+ [extracellular] + phenylalanine [cytosol] + proline [extracellular] → Na+ [cytosol] + phenylalanine [extracellular] + proline [cytosol]. MAR05743, encoded by V3C99_007156. PMID 14770309, 14770310.
- Na+ [extracellular] + phenylalanine [extracellular] + valine [cytosol] → Na+ [cytosol] + phenylalanine [cytosol] + valine [extracellular]. MAR05688, encoded by V3C99_007156. PMID 14770309, 14770310.
- Na+ [extracellular] + phenylalanine [cytosol] + valine [extracellular] → Na+ [cytosol] + phenylalanine [extracellular] + valine [cytosol]. MAR05773, encoded by V3C99_007156. PMID 14770309, 14770310.
- Na+ [extracellular] + phenylalanine [extracellular] + threonine [cytosol] → Na+ [cytosol] + phenylalanine [cytosol] + threonine [extracellular]. MAR05689, encoded by V3C99_007156. PMID 14770309, 14770310.
- Na+ [extracellular] + phenylalanine [cytosol] + threonine [extracellular] → Na+ [cytosol] + phenylalanine [extracellular] + threonine [cytosol]. MAR05788, encoded by V3C99_007156. PMID 14770309, 14770310.
- chloride [extracellular] + 2 Na+ [extracellular] + phenylalanine [extracellular] → chloride [cytosol] + 2 Na+ [cytosol] + phenylalanine [cytosol]. Transport of L-Phenylalanine by Atb0 Transporter, encoded by V3C99_002716. PMID 18195088.
- phenylalanine [cytosol] + H+ [inner mitochondria] → H+ [mitochondria] + phenylalanine [mitochondria]. MAR05115, no gene assigned.
- phenylalanine [mitochondria] + H+ [inner mitochondria] → H+ [mitochondria] + phenylalanine [cytosol]. MAR05116, no gene assigned.
- phenylalanine [cytosol] + kynurenine [extracellular] ⇌ kynurenine [cytosol] + phenylalanine [extracellular]. Transport of L-Kynurenine, encoded by V3C99_007156.
- arginine [cytosol] + H+ [extracellular] + phenylalanine [extracellular] → arginine [extracellular] + H+ [cytosol] + phenylalanine [cytosol]. Transport of Phenylalanine by Y+Lat1 Or Y+Lat2 with Symport of H, encoded by V3C99_007156. PMID 11546643, 18195088.
- threonine [cytosol] + tryptophan [extracellular] ⇌ threonine [extracellular] + tryptophan [cytosol]. MAR05530, encoded by V3C99_003397. PMID 14770309, 14770310.
- threonine [extracellular] → threonine [cytosol]. MAR05091, encoded by V3C99_000117 or V3C99_007156. PMID 12930836, 16288981, 911815, 10049700, 10574970, 11389679, 11557028, 11564694, 12824232, 14574404.
- threonine [cytosol] + tyrosine [extracellular] ⇌ threonine [extracellular] + tyrosine [cytosol]. MAR05547, encoded by V3C99_004763. PMID 14770309, 14770310.
- Na+ [extracellular] + serine [cytosol] + threonine [extracellular] → Na+ [cytosol] + serine [extracellular] + threonine [cytosol]. MAR05785, encoded by V3C99_007156 or V3C99_017115. PMID 14770309, 14770310.
- serine [extracellular] → serine [cytosol]. MAR05079, encoded by V3C99_000117 or V3C99_007156. PMID 12930836, 16288981, 911815, 10049700, 10574970, 11389679, 11557028, 11564694, 12824232, 14574404.
- Na+ [extracellular] + serine [cytosol] + tryptophan [extracellular] → Na+ [cytosol] + serine [extracellular] + tryptophan [cytosol]. MAR05665, encoded by V3C99_007156. PMID 14770309, 14770310.
- Na+ [extracellular] + serine [extracellular] + tryptophan [cytosol] → Na+ [cytosol] + serine [cytosol] + tryptophan [extracellular]. MAR05636, encoded by V3C99_007156. PMID 14770309, 14770310.
- Na+ [extracellular] + serine [cytosol] + tyrosine [extracellular] → Na+ [cytosol] + serine [extracellular] + tyrosine [cytosol]. MAR05695, encoded by V3C99_007156. PMID 14770309, 14770310.
- Na+ [extracellular] + serine [extracellular] + tyrosine [cytosol] → Na+ [cytosol] + serine [cytosol] + tyrosine [extracellular]. MAR05638, encoded by V3C99_007156. PMID 14770309, 14770310.
- Na+ [extracellular] + proline [extracellular] + serine [cytosol] → Na+ [cytosol] + proline [cytosol] + serine [extracellular]. MAR05740, encoded by V3C99_007156. PMID 14770309, 14770310.
- Na+ [extracellular] + proline [cytosol] + serine [extracellular] → Na+ [cytosol] + proline [extracellular] + serine [cytosol]. MAR05641, encoded by V3C99_007156. PMID 14770309, 14770310.
- Na+ [extracellular] + proline [extracellular] + tryptophan [cytosol] → Na+ [cytosol] + proline [cytosol] + tryptophan [extracellular]. MAR05742, encoded by V3C99_007156. PMID 14770309, 14770310.
- Na+ [extracellular] + proline [cytosol] + tryptophan [extracellular] → Na+ [cytosol] + proline [extracellular] + tryptophan [cytosol]. MAR05671, encoded by V3C99_007156. PMID 14770309, 14770310.
- Na+ [extracellular] + proline [extracellular] + tyrosine [cytosol] → Na+ [cytosol] + proline [cytosol] + tyrosine [extracellular]. MAR05744, encoded by V3C99_007156. PMID 14770309, 14770310.
- Na+ [extracellular] + proline [cytosol] + tyrosine [extracellular] → Na+ [cytosol] + proline [extracellular] + tyrosine [cytosol]. MAR05701, encoded by V3C99_007156. PMID 14770309, 14770310.
- Na+ [extracellular] + proline [extracellular] + valine [cytosol] → Na+ [cytosol] + proline [cytosol] + valine [extracellular]. MAR05748, encoded by V3C99_007156. PMID 14770309, 14770310.
- Na+ [extracellular] + proline [cytosol] + valine [extracellular] → Na+ [cytosol] + proline [extracellular] + valine [cytosol]. MAR05777, encoded by V3C99_007156. PMID 14770309, 14770310.
- Na+ [extracellular] + proline [extracellular] + threonine [cytosol] → Na+ [cytosol] + proline [cytosol] + threonine [extracellular]. MAR05749, encoded by V3C99_007156. PMID 14770309, 14770310.
- Na+ [extracellular] + proline [cytosol] + threonine [extracellular] → Na+ [cytosol] + proline [extracellular] + threonine [cytosol]. MAR05792, encoded by V3C99_007156. PMID 14770309, 14770310.
- lysine [cytosol] + Na+ [extracellular] + proline [extracellular] → lysine [extracellular] + Na+ [cytosol] + proline [cytosol]. MAR05877, encoded by V3C99_007156. PMID 14770309, 14770310.
- lysine [extracellular] + proline [cytosol] → lysine [cytosol] + proline [extracellular]. MAR05917, encoded by V3C99_007156 and V3C99_011790. PMID 14770309, 14770310.
- lysine [cytosol] + Na+ [extracellular] + valine [extracellular] → lysine [extracellular] + Na+ [cytosol] + valine [cytosol]. MAR05887, encoded by V3C99_007156. PMID 14770309, 14770310.
- lysine [extracellular] + valine [cytosol] → lysine [cytosol] + valine [extracellular]. MAR05919, encoded by V3C99_007156 and V3C99_011790. PMID 14770309, 14770310.
- lysine [cytosol] + Na+ [extracellular] + threonine [extracellular] → lysine [extracellular] + Na+ [cytosol] + threonine [cytosol]. MAR05892, encoded by V3C99_007156. PMID 14770309, 14770310.
- lysine [extracellular] + threonine [cytosol] → lysine [cytosol] + threonine [extracellular]. MAR05920, encoded by V3C99_007156 and V3C99_011790. PMID 14770309, 14770310.
- lysine [cytosol] + ornithine [mitochondria] + H+ [inner mitochondria] → H+ [mitochondria] + lysine [mitochondria] + ornithine [cytosol]. MAR06302, encoded by V3C99_002294. PMID 14598172.
- lysine [mitochondria] + ornithine [cytosol] + H+ [inner mitochondria] → H+ [mitochondria] + lysine [cytosol] + ornithine [mitochondria]. MAR06301, encoded by V3C99_002294. PMID 14598172.
- lysine [cytosol] → lysine [peroxisome]. MAR08016, no gene assigned.
- lysine [cytosol] ⇌ lysine [nucleus]. MAR08918, no gene assigned.
- H+ [cytosol] + ornithine [mitochondria] → H+ [mitochondria] + ornithine [cytosol]. MAR05105, encoded by V3C99_002294. PMID 14598172, 8132483.
- Na+ [extracellular] + ornithine [cytosol] + tyrosine [extracellular] → Na+ [cytosol] + ornithine [extracellular] + tyrosine [cytosol]. MAR05864, encoded by V3C99_007156. PMID 14770309, 14770310.
- ornithine [extracellular] + proline [cytosol] → ornithine [cytosol] + proline [extracellular]. MAR05949, encoded by V3C99_007156 and V3C99_011790. PMID 14770309, 14770310.
- Na+ [extracellular] + ornithine [cytosol] + proline [extracellular] → Na+ [cytosol] + ornithine [extracellular] + proline [cytosol]. MAR05879, encoded by V3C99_007156. PMID 14770309, 14770310.
- ornithine [extracellular] + valine [cytosol] → ornithine [cytosol] + valine [extracellular]. MAR05951, encoded by V3C99_007156 and V3C99_011790. PMID 14770309, 14770310.
- Na+ [extracellular] + ornithine [cytosol] + valine [extracellular] → Na+ [cytosol] + ornithine [extracellular] + valine [cytosol]. MAR05889, encoded by V3C99_007156. PMID 14770309, 14770310.
- ornithine [extracellular] + threonine [cytosol] → ornithine [cytosol] + threonine [extracellular]. MAR05952, encoded by V3C99_007156 and V3C99_011790. PMID 14770309, 14770310.
- Na+ [extracellular] + ornithine [cytosol] + threonine [extracellular] → Na+ [cytosol] + ornithine [extracellular] + threonine [cytosol]. MAR05894, encoded by V3C99_007156. PMID 14770309, 14770310.
- Na+ [extracellular] + serine [extracellular] + threonine [cytosol] → Na+ [cytosol] + serine [cytosol] + threonine [extracellular]. MAR05644, encoded by V3C99_007156 or V3C99_017115. PMID 14770309, 14770310.
- Na+ [extracellular] + serine [cytosol] + valine [extracellular] → Na+ [cytosol] + serine [extracellular] + valine [cytosol]. MAR05770, encoded by V3C99_007156. PMID 14770309, 14770310.
- Na+ [extracellular] + serine [extracellular] + valine [cytosol] → Na+ [cytosol] + serine [cytosol] + valine [extracellular]. MAR05643, encoded by V3C99_007156. PMID 14770309, 14770310.
- cystine [extracellular] + serine [cytosol] → cystine [cytosol] + serine [extracellular]. MAR08687, encoded by V3C99_007156 and V3C99_011790.
- H+ [extracellular] + serine [extracellular] → H+ [cytosol] + serine [cytosol]. MAR06374, encoded by V3C99_000117. PMID 12748860.
- serine [cytosol] ⇌ serine [peroxisome]. MAR04468, no gene assigned.
- chloride [extracellular] + 2 Na+ [extracellular] + serine [extracellular] → chloride [cytosol] + 2 Na+ [cytosol] + serine [cytosol]. MAR09600, encoded by V3C99_002716.
- valine [cytosol] ⇌ valine [extracellular]. MAR05089, encoded by V3C99_000117 or V3C99_007156. PMID 12930836, 16288981, 911815, 10049700, 10574970, 11389679, 11557028, 11564694, 12824232, 14574404.
- tryptophan [cytosol] + valine [extracellular] ⇌ tryptophan [extracellular] + valine [cytosol]. MAR05529, encoded by V3C99_003397. PMID 14770309, 14770310.
- tryptophan [cytosol] ⇌ tryptophan [extracellular]. MAR05080, encoded by V3C99_000117 or V3C99_007156. PMID 12930836, 16288981, 911815, 10049700, 10574970, 11389679, 11557028, 11564694, 12824232, 14574404.
- Na+ [extracellular] + tryptophan [extracellular] + tyrosine [cytosol] → Na+ [cytosol] + tryptophan [cytosol] + tyrosine [extracellular]. MAR05668, encoded by V3C99_007156. PMID 14770309, 14770310.
- Na+ [extracellular] + tryptophan [cytosol] + tyrosine [extracellular] → Na+ [cytosol] + tryptophan [extracellular] + tyrosine [cytosol]. MAR05697, encoded by V3C99_007156. PMID 14770309, 14770310.
- Na+ [extracellular] + tryptophan [extracellular] + valine [cytosol] → Na+ [cytosol] + tryptophan [cytosol] + valine [extracellular]. MAR05673, encoded by V3C99_007156. PMID 14770309, 14770310.
- Na+ [extracellular] + tryptophan [cytosol] + valine [extracellular] → Na+ [cytosol] + tryptophan [extracellular] + valine [cytosol]. MAR05772, encoded by V3C99_007156. PMID 14770309, 14770310.
- Na+ [extracellular] + threonine [cytosol] + tryptophan [extracellular] → Na+ [cytosol] + threonine [extracellular] + tryptophan [cytosol]. MAR05674, encoded by V3C99_007156. PMID 14770309, 14770310.
- Na+ [extracellular] + threonine [extracellular] + tryptophan [cytosol] → Na+ [cytosol] + threonine [cytosol] + tryptophan [extracellular]. MAR05787, encoded by V3C99_007156. PMID 14770309, 14770310.
- Na+ [extracellular] + threonine [cytosol] + tyrosine [extracellular] → Na+ [cytosol] + threonine [extracellular] + tyrosine [cytosol]. MAR05704, encoded by V3C99_007156. PMID 14770309, 14770310.
- Na+ [extracellular] + threonine [extracellular] + tyrosine [cytosol] → Na+ [cytosol] + threonine [cytosol] + tyrosine [extracellular]. MAR05789, encoded by V3C99_007156. PMID 14770309, 14770310.
- Na+ [extracellular] + threonine [cytosol] + valine [extracellular] → Na+ [cytosol] + threonine [extracellular] + valine [cytosol]. MAR05779, encoded by V3C99_007156. PMID 14770309, 14770310.
- Na+ [extracellular] + threonine [extracellular] + valine [cytosol] → Na+ [cytosol] + threonine [cytosol] + valine [extracellular]. MAR05794, encoded by V3C99_007156. PMID 14770309, 14770310.
- threonine [cytosol] → threonine [mitochondria]. MAR05117, no gene assigned. PMID 911815, 12930836, 16288981.
- Na+ [extracellular] + tyrosine [cytosol] + valine [extracellular] → Na+ [cytosol] + tyrosine [extracellular] + valine [cytosol]. MAR05774, encoded by V3C99_007156. PMID 14770309, 14770310.
- tyrosine [cytosol] ⇌ tyrosine [extracellular]. MAR05074, encoded by V3C99_000117 or V3C99_007156. PMID 12930836, 16288981, 911815, 10049700, 10574970, 11389679, 11557028, 11564694, 12824232, 14574404.
- Na+ [extracellular] + tyrosine [extracellular] + valine [cytosol] → Na+ [cytosol] + tyrosine [cytosol] + valine [extracellular]. MAR05703, encoded by V3C99_007156. PMID 14770309, 14770310.
- tyrosine [cytosol] + H+ [inner mitochondria] → H+ [mitochondria] + tyrosine [mitochondria]. MAR05099, no gene assigned. PMID 12930836, 16288981, 911815, 10049700, 10574970, 11389679, 11557028, 11564694, 12824232, 14574404.
- tyrosine [cytosol] → tyrosine [mitochondria]. Vesicular Transport, no gene assigned. PMID 10049700, 10574970, 11389679, 11557028, 11564694, 12824232, 12930836, 14574404, 16288981, 911815.
- chloride [extracellular] + 2 Na+ [extracellular] + valine [extracellular] → chloride [cytosol] + 2 Na+ [cytosol] + valine [cytosol]. MAR09598, encoded by V3C99_002716.
- valine [cytosol] + H+ [inner mitochondria] → H+ [mitochondria] + valine [mitochondria]. MAR05118, no gene assigned.
- valine [cytosol] ⇌ valine [mitochondria]. Valine Reversible Mitochondrial Transport, no gene assigned. PMID 11004451.
- chloride [extracellular] + 2 Na+ [extracellular] + tyrosine [extracellular] → chloride [cytosol] + 2 Na+ [cytosol] + tyrosine [cytosol]. Transport of L-Tyrosine by Atb0 Transporter, encoded by V3C99_002716. PMID 18195088.
- chloride [extracellular] + 2 Na+ [extracellular] + threonine [extracellular] → chloride [cytosol] + 2 Na+ [cytosol] + threonine [cytosol]. Transport of L-Threonine by Atb0 Transporter, encoded by V3C99_002716. PMID 18195088.
- chloride [extracellular] + 2 Na+ [extracellular] + tryptophan [extracellular] → chloride [cytosol] + 2 Na+ [cytosol] + tryptophan [cytosol]. Transport of L-Tryptophan by Atb0 Transporter, encoded by V3C99_002716. PMID 18195088.
- glutamate [mitochondria] + proline [cytosol] → glutamate [cytosol] + proline [mitochondria]. MAR04963, no gene assigned. PMID 11004451, 8898903.
- ATP [cytosol] + glutamate [cytosol] + H2O [cytosol] → ADP [cytosol] + glutamate [extracellular] + H+ [cytosol] + Pi [cytosol]. MAR05332, encoded by V3C99_001342.
- glutamate [extracellular] + H+ [extracellular] + K+ [cytosol] + 3 Na+ [extracellular] → glutamate [cytosol] + H+ [cytosol] + K+ [extracellular] + 3 Na+ [cytosol]. MAR04932, encoded by V3C99_011106 or V3C99_017115. PMID 14530974.
- aspartate [mitochondria] + glutamate [cytosol] + H+ [inner mitochondria] → aspartate [cytosol] + glutamate [mitochondria] + H+ [mitochondria]. MAR03825, encoded by V3C99_011053. PMID 14598172, 18406340.
- aspartate [cytosol] → aspartate [extracellular]. MAR09737, no gene assigned.
- aspartate [extracellular] + Na+ [extracellular] → aspartate [cytosol] + Na+ [cytosol]. MAR05328, encoded by V3C99_009636 or V3C99_011106 or V3C99_017115. PMID 10823827.
- 3-sulfinoalanine [cytosol] + aspartate [mitochondria] ⇌ 3-sulfinoalanine [mitochondria] + aspartate [cytosol]. MAR03863, encoded by V3C99_011053.
- 3-sulfinoalanine [mitochondria] + glutamate [cytosol] + H+ [inner mitochondria] → 3-sulfinoalanine [cytosol] + glutamate [mitochondria] + H+ [mitochondria]. MAR03864, encoded by V3C99_011053.
- aspartate [extracellular] + H+ [extracellular] + K+ [cytosol] + 3 Na+ [extracellular] → aspartate [cytosol] + H+ [cytosol] + K+ [extracellular] + 3 Na+ [cytosol]. MAR05447, encoded by V3C99_011106 or V3C99_017115. PMID 14530974.
- aspartate [extracellular] + Na+ [extracellular] + proline [cytosol] → aspartate [cytosol] + Na+ [cytosol] + proline [extracellular]. Aspartate Intake by System Asct-1 Transporter, encoded by V3C99_017115. PMID 14502423, 11824937. ISBN:9780121533502 chapter 10, pages 389-391
- H+ [extracellular] + proline [extracellular] → H+ [cytosol] + proline [cytosol]. MAR06373, encoded by V3C99_000117. PMID 12748860.
- proline [cytosol] + H+ [inner mitochondria] → H+ [mitochondria] + proline [mitochondria]. MAR05125, no gene assigned. PMID 11004451.
- proline [mitochondria] + H+ [inner mitochondria] → H+ [mitochondria] + proline [cytosol]. MAR05126, no gene assigned.
- H+ [lysosome] + proline [lysosome] ⇌ H+ [cytosol] + proline [cytosol]. Transport of L-Proline   via Proton Symport, Reversible, Lysosomal, encoded by V3C99_000117. PMID 11390972, 11959859.
- proline [cytosol] → proline [mitochondria]. Transport of L-Proline, Mitochondrial, no gene assigned.
- glutamate [extracellular] + Na+ [extracellular] + proline [cytosol] → glutamate [cytosol] + Na+ [cytosol] + proline [extracellular]. Glutamate Intake by System Asct-1 Transporter, encoded by V3C99_017115. PMID 14502423, 11824937. ISBN:9780121533502 chapter 10, pages 389-391
- glutamate [cytosol] + H+ [cytosol] → glutamate [mitochondria] + H+ [mitochondria]. MAR05122, encoded by V3C99_017147. PMID 14598172, 8132483.
- glutamate [cytosol] ⇌ glutamate [endoplasmic reticulum]. MAR08888, no gene assigned.
- glutamate [cytosol] + orotate [extracellular] ⇌ glutamate [extracellular] + orotate [cytosol]. Orotate-Glutamate Antiport, encoded by V3C99_016859.
- glutamate [extracellular] + Na+ [extracellular] → glutamate [cytosol] + Na+ [cytosol]. MAR05330, encoded by V3C99_009636 or V3C99_011106 or V3C99_017115. PMID 10823827.
- orotate [cytosol] ⇌ orotate [extracellular]. MAR04875, no gene assigned. PMID 7419607.
- H+ [extracellular] + orotate [extracellular] → H+ [cytosol] + orotate [cytosol]. Orotate Transporter, no gene assigned. PMID 21749716.
- 2 Na+ [extracellular] + proline [extracellular] → 2 Na+ [cytosol] + proline [cytosol]. MAR08938, encoded by V3C99_003405 or V3C99_003418 or V3C99_009061.
- chloride [extracellular] + Na+ [extracellular] + proline [extracellular] → chloride [cytosol] + Na+ [cytosol] + proline [cytosol]. MAR09617, encoded by V3C99_003405 or V3C99_003418 or V3C99_009061.
- H+ [cytosol] + lysine [mitochondria] → H+ [mitochondria] + lysine [cytosol]. MAR06321, encoded by V3C99_002294. PMID 14598172, 8132483.
- lysine [extracellular] + Na+ [extracellular] → lysine [cytosol] + Na+ [cytosol]. MAR08917, encoded by V3C99_005356.
- chloride [extracellular] + lysine [extracellular] + 2 Na+ [extracellular] → chloride [cytosol] + lysine [cytosol] + 2 Na+ [cytosol]. MAR09596, encoded by V3C99_002716.
- chloride [extracellular] + isoleucine [extracellular] + 2 Na+ [extracellular] → chloride [cytosol] + isoleucine [cytosol] + 2 Na+ [cytosol]. MAR09594, encoded by V3C99_002716.
- chloride [extracellular] + methionine [extracellular] + 2 Na+ [extracellular] → chloride [cytosol] + methionine [cytosol] + 2 Na+ [cytosol]. MAR09597, encoded by V3C99_002716.
- arginine [cytosol] + H+ [extracellular] + methionine [extracellular] → arginine [extracellular] + H+ [cytosol] + methionine [cytosol]. Transport of Methionine by Y+Lat1 Or Y+Lat2 with Symporter of H, encoded by V3C99_007156. PMID 11546643, 18195088.
- histidine [cytosol] + H+ [inner mitochondria] → H+ [mitochondria] + histidine [mitochondria]. MAR06325, encoded by V3C99_002294.
- histidine [mitochondria] + H+ [inner mitochondria] → H+ [mitochondria] + histidine [cytosol]. MAR06326, encoded by V3C99_002294. PMID 14598172, 8132483.
- cysteine [extracellular] + Na+ [extracellular] → cysteine [cytosol] + Na+ [cytosol]. MAR06377, encoded by V3C99_017115. PMID 12845534, 10823827, 11452978, 15632147.
- chloride [extracellular] + cysteine [extracellular] + 2 Na+ [extracellular] → chloride [cytosol] + cysteine [cytosol] + 2 Na+ [cytosol]. MAR09599, encoded by V3C99_002716.
- glycine [extracellular] + H+ [extracellular] → glycine [cytosol] + H+ [cytosol]. MAR06371, encoded by V3C99_000117. PMID 12748860.
- chloride [extracellular] + glycine [extracellular] + Na+ [extracellular] → chloride [cytosol] + glycine [cytosol] + Na+ [cytosol]. MAR09616, encoded by V3C99_002716.
- chloride [extracellular] + glutamine [extracellular] + 2 Na+ [extracellular] → chloride [cytosol] + glutamine [cytosol] + 2 Na+ [cytosol]. Transport of L-Glutamine by Atb0 Transporter, encoded by V3C99_002716. PMID 18195088.
- asparagine [cytosol] → asparagine [mitochondria]. MAR05096, no gene assigned. PMID 11452978.
- putrescine [extracellular] ⇌ putrescine [cytosol]. Diffusion of Putriscine into the Endothelial Cells, no gene assigned. PMID 9505881, 11564949.
- putrescine [cytosol] ⇌ putrescine [mitochondria]. MAR04959, no gene assigned. PMID 1526979.
- alanine [extracellular] + Na+ [extracellular] + trans-4-hydroxy-L-proline [cytosol] → alanine [cytosol] + Na+ [cytosol] + trans-4-hydroxy-L-proline [extracellular]. Transport of Hydroxy-Proline, encoded by V3C99_017115. PMID 14502423, 17475673.
- trans-4-hydroxy-L-proline [extracellular] ⇌ trans-4-hydroxy-L-proline [mitochondria]. Transport of Trans-4-Hydroxy-L-Proline, no gene assigned.
- beta-alanine [extracellular] + chloride [extracellular] + 2 Na+ [extracellular] → beta-alanine [cytosol] + chloride [cytosol] + 2 Na+ [cytosol]. MAR09601, encoded by V3C99_002716.
- ATP [cytosol] + 3 beta-alanine [cytosol] + H2O [cytosol] → ADP [cytosol] + 3 beta-alanine [extracellular] + H+ [cytosol] + Pi [cytosol]. MAR07736, encoded by V3C99_000700.
- beta-alanine [extracellular] → beta-alanine [cytosol]. MAR04952, no gene assigned. PMID 10721894, 11787643, 12269802, 12504794, 16955229, 17401668, 18599538, 3132542, 487087, 551321, 6418146, 7731061, 8010975, 8382624, 8654117, 8899554, 911815, 917262.
- beta-alanine [cytosol] ⇌ beta-alanine [mitochondria]. MAR04953, no gene assigned. PMID 10721894, 11787643, 12269802, 12504794, 16955229, 17401668, 18599538, 3132542, 487087, 551321, 6418146, 7731061, 8010975, 8382624, 8654117, 8899554, 911815, 917262.
- ATP [cytosol] + beta-alanine [cytosol] + H2O [cytosol] → ADP [cytosol] + beta-alanine [extracellular] + H+ [cytosol] + Pi [cytosol]. B-Alanine Secretion via Secretory Vesicle (ATP Driven), encoded by V3C99_000700. PMID 12750892, 15383652.
- beta-alanine [extracellular] + H+ [extracellular] → beta-alanine [cytosol] + H+ [cytosol]. Transport of Beta Alanine by Pat1 in Renal And Intestinal Cells, encoded by V3C99_000117. PMID 17123464, 18400692, 11390972, 15345686, 18195088.
- 4-aminobutyrate [extracellular] + chloride [extracellular] + 2 Na+ [extracellular] → 4-aminobutyrate [cytosol] + chloride [cytosol] + 2 Na+ [cytosol]. MAR09613, encoded by V3C99_007281.
- 3 4-aminobutyrate [cytosol] + ATP [cytosol] + H2O [cytosol] → 3 4-aminobutyrate [extracellular] + ADP [cytosol] + H+ [cytosol] + Pi [cytosol]. MAR07738, encoded by V3C99_000700.
- 4-aminobutyrate [extracellular] + 2 Na+ [extracellular] → 4-aminobutyrate [cytosol] + 2 Na+ [cytosol]. MAR04691, encoded by V3C99_007281.
- 4-aminobutyrate [cytosol] ⇌ 4-aminobutyrate [mitochondria]. MAR04692, no gene assigned.
- 4-aminobutyrate [cytosol] + H+ [cytosol] ⇌ 4-aminobutyrate [lysosome] + H+ [lysosome]. MAR08355, encoded by V3C99_000117.
- 4-aminobutyrate [cytosol] + ATP [cytosol] + H2O [cytosol] → 4-aminobutyrate [extracellular] + ADP [cytosol] + H+ [cytosol] + Pi [cytosol]. GABA Secretion via Secretory Vesicle (ATP Driven), encoded by V3C99_000700. PMID 12750892, 15383652.
- 4-aminobutyrate [extracellular] + H+ [extracellular] → 4-aminobutyrate [cytosol] + H+ [cytosol]. MAR08354, encoded by V3C99_000117.
- 4-aminobutyrate [cytosol] → 4-aminobutyrate [nucleus]. Transport of GABA, no gene assigned.
- chloride [extracellular] + choline [extracellular] + Na+ [extracellular] → chloride [cytosol] + choline [cytosol] + Na+ [cytosol]. MAR09620, encoded by V3C99_008513.
- choline [cytosol] ⇌ choline [extracellular]. MAR04954, encoded by V3C99_005356 or V3C99_019111. PMID 16636297, 18632827, 8707261.
- choline [extracellular] + Na+ [extracellular] → choline [cytosol] + Na+ [cytosol]. MAR07734, encoded by V3C99_008513.
- choline [cytosol] ⇌ choline [mitochondria]. MAR08657, no gene assigned.
- choline [cytosol] ⇌ choline [nucleus]. MAR08361, no gene assigned.
- choline [cytosol] ⇌ choline [Golgi apparatus]. MAR08524, no gene assigned.
- choline [cytosol] ⇌ choline [endoplasmic reticulum]. MAR08526, no gene assigned.
- 2 chloride [extracellular] + H2O [cytosol] → 2 chloride [cytosol] + H2O [extracellular]. Chloride Transport via Hydroxide Antiport (2:1), encoded by V3C99_009264 or V3C99_010285. PMID 12759755.
- chloride [extracellular] + 2 Na+ [extracellular] + guanidinoacetate [extracellular] → chloride [cytosol] + guanidinoacetate [cytosol] + 2 Na+ [cytosol]. Transport of Guanidinoacetic Acid, no gene assigned.
- guanidinoacetate [extracellular] ⇌ guanidinoacetate [cytosol]. Transport of Guanidinoacetic Acid, no gene assigned.
- chloride [extracellular] + L-carnitine [extracellular] + 2 Na+ [extracellular] → chloride [cytosol] + L-carnitine [cytosol] + 2 Na+ [cytosol]. Carnitine Transport by Atb0, encoded by V3C99_002716.
- L-carnitine [cytosol] ⇌ L-carnitine [extracellular]. MAR08676, encoded by V3C99_005356.
- L-carnitine [extracellular] + Na+ [extracellular] → L-carnitine [cytosol] + Na+ [cytosol]. MAR08677, encoded by V3C99_000776 or V3C99_005356 or V3C99_010480 or V3C99_011036.
- butyryl-CoA [mitochondria] + L-carnitine [cytosol] ⇌ butyryl-CoA [cytosol] + L-carnitine [mitochondria]. MAR00158, encoded by V3C99_000993 or V3C99_002824 or V3C99_004091 or V3C99_004597 or V3C99_005399 or V3C99_007516 or V3C99_007688 or V3C99_011552 or V3C99_011553 or V3C99_012647 or V3C99_013341 or V3C99_013935 or V3C99_018559. PMID 14598172, 6361812, 8132483.
- butyryl-CoA [cytosol] → butyryl-CoA [mitochondria]. MAR00157, no gene assigned.
- L-carnitine [mitochondria] + palmitolate [cytosol] ⇌ L-carnitine [cytosol] + palmitolate [mitochondria]. Transport of Hexadecenoate (N-C16:1) via Carnitine Antiport, Mitochondrial, no gene assigned. PMID 22041191.
- L-carnitine [cytosol] → L-carnitine [mitochondria]. MAR02590, encoded by V3C99_009636. PMID 10460205, 1296165, 16288981, 17466261, 2199597, 6219439, 6361812, 8353366.
- L-carnitine [cytosol] ⇌ L-carnitine [peroxisome]. MAR03026, encoded by V3C99_005356. PMID 10460205, 1296165, 16288981, 17466261, 2199597, 6219439, 6361812, 8353366.
- L-carnitine [cytosol] + L-palmitoylcarnitine [peroxisome] ⇌ L-carnitine [peroxisome] + L-palmitoylcarnitine [cytosol]. Facilitated Diffusion, no gene assigned. PMID 14598172, 1735445, 18406340, 1988962, 2351134, 2355017, 6361812, 7892212, 8132483.
- butyryl-CoA + L-carnitine ⇌ CoA + O-butanoylcarnitine in the peroxisome. Esterification of Butyrylcoa to Butyrylcarnitine for Transport, encoded by V3C99_013759. PMID 11356164, 15492013.